One subsystem of AGORA2 Helicobacter apodemus SCJK1, a genome-scale metabolic model of Helicobacter apodemus SCJK1, version 2.01: 4 reactions and 5 genes.
Reactions are grouped by the subsystem they have in other AGORA2 strains.

reaction | equation | compartment | EC | gene rule | PMID
2,4-dihydroxyhept-2-ene-1,7-dioic acid aldolase | 2,4-Dihydroxyhept-2-enedioate -> Pyruvate + Succinic semialdehyde | cytoplasm | 4.1.2.52 | CDV25_RS06500 | -
prephenate dehydrogenase | Nicotinamide adenine dinucleotide + Prephenate -> 3-(4-hydroxyphenyl)pyruvate + Carbon dioxide + Nicotinamide adenine dinucleotide - reduced | cytoplasm | 1.3.1.12 | CDV25_RS05215 | -
Tyrosine Transaminase | 2-Oxoglutarate + L-tyrosine <-> 3-(4-hydroxyphenyl)pyruvate + L-glutamate | cytoplasm | 2.6.1.1, 2.6.1.5, 2.6.1.57, 2.6.1.9 | CDV25_RS09045 or CDV25_RS02840 or (CDV25_RS09740 and CDV25_RS09740) | -
PrephenateNADP+ oxidoreductase(decarboxylating) | Nicotinamide adenine dinucleotide phosphate + Prephenate -> 3-(4-hydroxyphenyl)pyruvate + Carbon dioxide + Nicotinamide adenine dinucleotide phosphate - reduced | cytoplasm | 1.3.1.13 | CDV25_RS05215 | -

Subsystem: Tyrosine metabolism